Organism: Aspergillus novoparasiticus. Proteins placed by automatic annotation (unreviewed entries).

Sub-pathway: 2-hydroxy-3-oxobutyl phosphate from D-ribulose 5-phosphate
Step 1 of 1: 3,4-dihydroxy-2-butanone-4-phosphate synthase (EC 4.1.99.12). Genes: BDV33DRAFT_168174 (A0A5N6EYW4)
  D-ribulose 5-phosphate = (2S)-2-hydroxy-3-oxobutyl phosphate + formate + H(+) [RHEA:18457]

Sub-pathway: riboflavin from 2-hydroxy-3-oxobutyl phosphate and 5-amino-6-(D-ribitylamino)uracil
Step 1 of 2: 6,7-dimethyl-8-ribityllumazine synthase (EC 2.5.1.78). Genes: BDV33DRAFT_182519 (A0A5N6EAB8)
  (2S)-2-hydroxy-3-oxobutyl phosphate + 5-amino-6-(D-ribitylamino)uracil = 6,7-dimethyl-8-(1-D-ribityl)lumazine + phosphate + 2 H2O + H(+) [RHEA:26152]

Pathway: riboflavin biosynthesis (cofactor biosynthesis) in Aspergillus novoparasiticus.
